One subsystem of EMBL GEMs Alcanivorax jadensis T9, a genome-scale metabolic model of Alcanivorax jadensis T9: 12 reactions and 16 genes.
The model file names no subsystems; reactions are grouped by the subsystem or pathway that their identifiers have in BiGG, VMH, KEGG or MetaCyc, so a group may be only a fragment of its pathway.

- Ethanol + NADP+ <-> Acetaldehyde + H+ + NADPH in the cytosol. Alcohol dehydrogenase (ethanol, NADP) (EC 1.1.1.1, 1.1.1.184, 1.1.1.2), encoded by T9A_RS04475.
- D-Glycerate 2-phosphate <-> H2O + Phosphoenolpyruvate in the cytosol. Enolase (EC 4.2.1.11), encoded by eno.
- ADP + H+ + Phosphoenolpyruvate -> ATP + Pyruvate in the cytosol. Pyruvate kinase (EC 2.7.1.40), encoded by pyk or WP_084573451.1.
- CoA + NAD+ + Pyruvate -> Acetyl-CoA + CO2 + NADH in the cytosol. Pyruvate dehydrogenase (EC 2.3.1.12), encoded by lpdA and aceE and aceF.
- ATP + H2O + Pyruvate -> AMP + 2 H+ + Phosphoenolpyruvate + Phosphate in the cytosol. Phosphoenolpyruvate synthase (EC 2.7.9.2), encoded by ppsA.
- D-Fructose 1,6-bisphosphate <-> Dihydroxyacetone phosphate + Glyceraldehyde 3-phosphate in the cytosol. Fructose-bisphosphate aldolase (EC 4.1.2.13), encoded by fba.
- Dihydroxyacetone phosphate <-> Glyceraldehyde 3-phosphate in the cytosol. Triose-phosphate isomerase (EC 5.3.1.1), encoded by tpiA.
- Glyceraldehyde 3-phosphate + NAD+ + Phosphate <-> 3-Phospho-D-glyceroyl phosphate + H+ + NADH in the cytosol. Glyceraldehyde-3-phosphate dehydrogenase (EC 1.2.1.59), encoded by WP_052042599.1 or T9A_RS08920.
- 3-Phospho-D-glycerate + ATP <-> 3-Phospho-D-glyceroyl phosphate + ADP in the cytosol. Phosphoglycerate kinase (EC 2.7.2.3), encoded by T9A_RS06250.
- ATP + D-Glucose -> ADP + D-Glucose 6-phosphate + H+ in the cytosol. Hexokinase (D-glucose:ATP) (EC 2.7.1.2), no gene assigned.
- D-Glucose 6-phosphate <-> D-Fructose 6-phosphate in the cytosol. Glucose-6-phosphate isomerase (EC 5.3.1.9), encoded by pgi.
- D-Glycerate 2-phosphate <-> 3-Phospho-D-glycerate in the cytosol. Phosphoglycerate mutase (EC 5.4.2.12), encoded by gpmA or T9A_RS00320.

Genes: T9A_RS04475, eno, fba, WP_052042599.1, T9A_RS08920, lpdA, aceE, aceF, pgi, T9A_RS06250, gpmA, T9A_RS00320, ppsA, pyk, WP_084573451.1, tpiA

Subsystem: Glycolysis / Gluconeogenesis